AGORA2 Bartonella quintana RM 11: Thiamine metabolism
Organism: Bartonella quintana RM 11
10 reactions and 17 genes.

1. 4-amino-2-methyl-5-phosphomethylpyrimidine synthetase
   5-amino-1-(5-phospho-D-ribosyl)imidazole + S-Adenosyl-L-methionine → 4-Amino-2-methyl-5-phosphomethylpyrimidine + carbon monoxide + 5-Deoxyadenosine + Formate + 2 H+ + L-methionine  (cytosol)
   Genes: 1225179.3.531_16.peg

2. phosphomethylpyrimidine kinase, EC 2.7.4.7
   4-Amino-2-methyl-5-phosphomethylpyrimidine + ATP → 2-Methyl-4-amino-5-hydroxymethylpyrimidine diphosphate + ADP  (cytosol)
   Genes: 1225179.3.1646_18.peg or 1225179.3.526_18.peg

3. thiamine-phosphate diphosphorylase, EC 2.5.1.3
   2-Methyl-4-amino-5-hydroxymethylpyrimidine diphosphate + 4-Methyl-5-(2-phosphoethyl)-thiazole + H+ → Diphosphate + Thiamin monophosphate  (cytosol)
   Genes: RM11_RS02090

4. Thiamine-phosphate diphosphorylase
   2-Methyl-4-amino-5-hydroxymethylpyrimidine diphosphate + 4-Methyl-5-[2-(phosphonooxy)ethyl]-1,3-thiazole-2-carboxylate + 2 H+ ⇌ CO2 + Diphosphate + Thiamin monophosphate  (cytosol)
   Genes: 1225179.3.1482_5.peg or 1225179.3.527_5.peg

5. Glycine oxidase, EC 1.4.3.19
   Glycine + O2 → Hydrogen peroxide + Iminoglycine  (cytosol)
   Genes: 1225179.3.530.peg

6. Thiazole synthase
   1-deoxy-D-xylulose 5-phosphate + Iminoglycine + Thiocarboxy-[ThiS protein] ⇌ 2-[(2R,5Z)-2-Carboxy-4-methylthiazol-5(2H)-ylidene]ethyl phosphate + 2 H2O + H+ + [ThiS protein]  (cytosol)
   Genes: 1225179.3.528.peg

7. Glycine oxidase, EC 1.4.3.19, 1.4.3.3
   Glycine + H2O + O2 → glyoxylate + Hydrogen peroxide + Ammonium  (cytosol)
   Genes: RM11_RS02105

8. hydroxymethylpyrimidine kinase (ATP), EC 2.7.1.49
   4-Amino-5-hydroxymethyl-2-methylpyrimidine + ATP → 4-Amino-2-methyl-5-phosphomethylpyrimidine + ADP + H+  (cytosol)
   Genes: RM11_RS02085 or RM11_RS06580

9. thiazole phosphate synthesis
   ATP + L-cysteine + 1-deoxy-D-xylulose 5-phosphate + L-tyrosine → 4-Hydroxy-benzyl alcohol + 4-Methyl-5-(2-phosphoethyl)-thiazole + L-alanine + AMP + CO2 + H2O + H+ + Diphosphate  (cytosol)
   Genes: unknown genes and (WP_011179355.1 or RM11_RS03015 or MF1_RS03300) and RM11_RS02095 and RM11_RS02100

10. Thiamin Pyrophosphokinase (Ec 2.7.6.2)
   ATP + Thiamin → AMP + H+ + Thiamine diphosphate  (cytosol)
   Genes: RM11_RS06025